Tricarboxylic acid cycle in Dyella dinghuensis

Class: Carbohydrate metabolism. Proteins placed by automatic annotation (unreviewed entries).

Sub-pathway: isocitrate from oxaloacetate
Step 1 of 2: citrate synthase (unknown stereospecificity) (EC 2.3.3.16); citrate (Si)-synthase (EC 2.3.3.1). Genes: EKH79_08500 (A0A3S0QXD2)
  oxaloacetate + acetyl-CoA + H2O = citrate + CoA + H(+) [RHEA:16845]
Step 1 of 2: citrate synthase (unknown stereospecificity) (EC 2.3.3.16); citrate (Si)-synthase (EC 2.3.3.1); 2-methylcitrate synthase (EC 2.3.3.5). Genes: EKH79_01080 (A0A432LY48)
  oxaloacetate + acetyl-CoA + H2O = citrate + CoA + H(+) [RHEA:16845]
  propanoyl-CoA + oxaloacetate + H2O = (2S,3S)-2-methylcitrate + CoA + H(+) [RHEA:23780]
Step 2 of 2: aconitate hydratase (EC 4.2.1.3). Genes: acnA (EKH79_02615, A0A3S0RVW2)
  citrate = D-threo-isocitrate [RHEA:10336]
Step 2 of 2: aconitate hydratase (EC 4.2.1.3); 2-methylisocitrate dehydratase (EC 4.2.1.99). Genes: acnB (EKH79_02620, A0A432LYM5)
  citrate = D-threo-isocitrate [RHEA:10336]
  (2S,3R)-3-hydroxybutane-1,2,3-tricarboxylate = 2-methyl-cis-aconitate + H2O [RHEA:17941]

Sub-pathway: succinate from succinyl-CoA (ligase route)
Step 1 of 1: succinate--CoA ligase (ADP-forming) (EC 6.2.1.5); succinate--CoA ligase (GDP-forming) (EC 6.2.1.4). Genes: sucD (EKH79_14710, A0A3S0RCN4), sucC (EKH79_14705, A0A432LPP8)
  succinate + ATP + CoA = succinyl-CoA + ADP + phosphate [RHEA:17661]
  GTP + succinate + CoA = succinyl-CoA + GDP + phosphate [RHEA:22120]

Sub-pathway: fumarate from succinate (eukaryal route)
Step 1 of 1: succinate dehydrogenase (EC 1.3.5.1). Genes: EKH79_05975 (A0A3S0QYT7)
  a quinone + succinate = fumarate + a quinol [RHEA:40523]

Sub-pathway: (S)-malate from fumarate
Step 1 of 1: fumarate hydratase (EC 4.2.1.2). Genes: fumC (EKH79_05560, A0A432LXA3)
  (S)-malate = fumarate + H2O [RHEA:12460]

Not placed at a step:
Other members. Genes: sdhD (EKH79_05980, A0A3S0PI47)
